MYO1E: predicted functional interactions
Reactome functional interaction network. Organism: Homo sapiens.

- MYO1E has a predicted functional interaction (classifier score) with FNBP1 (0.89), IQGAP1 (0.92), MYH9 (0.93), MYO1C (0.93), MYO1F (0.89).